One subsystem of Saccharomyces_eubayanus (Yeast-Species-GEMs, models), a genome-scale metabolic model of Saccharomyces eubayanus: 22 reactions and 17 genes.

- ATP + N-acetyl-L-glutamate => ADP + N-acetyl-L-gamma-glutamyl phosphate in the mitochondrion. acetylglutamate kinase (EC 1.2.1.38, 2.7.2.8), encoded by A0A0L8RKI9_SACEU. KEGG R02649; MetaNetX MNXR95256.
- H+ + N-acetyl-L-gamma-glutamyl phosphate + NADPH => 2-acetamido-5-oxopentanoate + NADP(+) + phosphate in the mitochondrion. N-acetyl-g-glutamyl-phosphate reductase (EC 1.2.1.38, 2.7.2.8), encoded by A0A0L8RKI9_SACEU. KEGG R03443; MetaNetX MNXR95530.
- 2-acetamido-5-oxopentanoate + L-glutamate => 2-oxoglutarate + N(2)-acetyl-L-ornithine in the mitochondrion. acteylornithine transaminase (EC 2.6.1.11), encoded by A0A0L8RHM4_SACEU. KEGG R02283; MetaNetX MNXR95388.
- 2-oxoglutarate + L-alanine <=> L-glutamate + pyruvate in the mitochondrion. L-alanine transaminase (EC 2.6.1.2), encoded by A0A0L8RF17_SACEU or A0A0L8RNB5_SACEU. KEGG R00258; MetaNetX MNXR95698.
- L-glutamate + oxaloacetate => 2-oxoglutarate + L-aspartate in the mitochondrion. aspartate transaminase (EC 2.6.1.1), encoded by A0A0L8RFL6_SACEU. KEGG R00355; MetaNetX MNXR96079.
- 2-oxoglutarate + erythro-4-hydroxy-L-glutamic acid => 4-hydroxy-2-oxoglutarate + L-glutamate in the mitochondrion. L-erythro-4-hydroxyglutamate:2-oxoglutarate aminotransferase (EC 2.6.1.1), encoded by A0A0L8RFL6_SACEU. MetaNetX MNXR97908.
- acetyl-CoA + L-glutamate <=> coenzyme A + H+ + N-acetyl-L-glutamate in the mitochondrion. N-acteylglutamate synthase (EC 2.3.1.1, 2.3.1.35), encoded by A0A0L8RGI0_SACEU or A0A0L8RD81_SACEU. KEGG R00259; MetaNetX MNXR95259.
- L-glutamate + N(2)-acetyl-L-ornithine => N-acetyl-L-glutamate + ornithine in the mitochondrion. ornithine transacetylase (EC 2.3.1.1, 2.3.1.35), encoded by A0A0L8RD81_SACEU. MetaNetX MNXR102221.
- 3 H+ + H2O + urea-1-carboxylic acid => 2 ammonium + 2 carbon dioxide in the cytoplasm. allophanate hydrolase (EC 3.5.1.54, 6.3.4.6), encoded by A0A0L8RMX9_SACEU. MetaNetX MNXR95786.
- H2O + L-arginine => ornithine + urea in the cytoplasm. arginase (EC 3.5.3.1), encoded by A0A0L8R9T4_SACEU. MetaNetX MNXR95945.
- carbamoyl phosphate + ornithine => H+ + L-citrulline + phosphate in the cytoplasm. ornithine carbamoyltransferase (EC 2.1.3.3), encoded by A0A0L8RGL3_SACEU. MetaNetX MNXR102137.
- ATP + L-aspartate + L-citrulline <=> (N(omega)-L-arginino)succinic acid + AMP + diphosphate + H+ in the cytoplasm. argininosuccinate synthase (EC 6.3.4.5), encoded by A0A0L8RIK0_SACEU. KEGG R01954; MetaNetX MNXR95949.
- (N(omega)-L-arginino)succinic acid <=> fumarate + L-arginine in the cytoplasm. argininosuccinate lyase (EC 4.3.2.1), encoded by A0A0L8RI93_SACEU or A0A0L8RIS7_SACEU. KEGG R01086; MetaNetX MNXR95948.
- ATP + bicarbonate + urea => ADP + H+ + phosphate + urea-1-carboxylic acid in the cytoplasm. urea carboxylase (EC 3.5.1.54, 6.3.4.6), encoded by A0A0L8RMX9_SACEU. KEGG R00774; MetaNetX MNXR105149.
- 2-oxoglutarate + L-aspartate <=> L-glutamate + oxaloacetate in the cytoplasm. aspartate transaminase (EC 2.6.1.1), encoded by A0A0L8REV9_SACEU or A0A0L8RFL6_SACEU. KEGG R00355; MetaNetX MNXR96079.
- H2O + L-glutamate + NAD => 2-oxoglutarate + ammonium + H+ + NADH in the cytoplasm. glutamate dehydrogenase (NAD) (EC 1.4.1.2), encoded by A0A0L8RL68_SACEU. MetaNetX MNXR100085.
- 2-oxoglutarate + ammonium + H+ + NADPH => H2O + L-glutamate + NADP(+) in the cytoplasm. glutamate dehydrogenase (NADP) (EC 1.4.1.4), encoded by A0A0L8RPC4_SACEU or A0A0L8RPC4_SACEU. MetaNetX MNXR100086.
- ammonium + ATP + L-glutamate => ADP + H+ + L-glutamine + phosphate in the cytoplasm. glutamine synthetase (EC 6.3.1.2), encoded by A0A0L8RA64_SACEU. MetaNetX MNXR100024.
- 2-oxoglutarate + erythro-4-hydroxy-L-glutamic acid => 4-hydroxy-2-oxoglutarate + L-glutamate in the cytoplasm. L-erythro-4-hydroxyglutamate:2-oxoglutarate aminotransferase (EC 2.6.1.1), encoded by A0A0L8REV9_SACEU. MetaNetX MNXR97908.
- 2-oxoglutarate + L-aspartate <=> L-glutamate + oxaloacetate in the peroxisome. aspartate transaminase (EC 2.6.1.1), encoded by A0A0L8REV9_SACEU. KEGG R00355; MetaNetX MNXR96079.
- 3-(4-hydroxyphenyl)pyruvate + L-glutamate => 2-oxoglutarate + L-tyrosine in the peroxisome. tyrosine transaminase (EC 2.6.1.1), encoded by A0A0L8REV9_SACEU. KEGG R00734; MetaNetX MNXR105000.
- 2-oxoglutarate + erythro-4-hydroxy-L-glutamic acid => 4-hydroxy-2-oxoglutarate + L-glutamate in the peroxisome. L-erythro-4-hydroxyglutamate:2-oxoglutarate aminotransferase (EC 2.6.1.1), encoded by A0A0L8REV9_SACEU. MetaNetX MNXR97908.

Subsystem: Arginine biosynthesis